MapMan bin: DNA damage response > homologous recombination repair (HR) > BRCC DNA-damage response complex > component BRCA2
Species: Aegilops tauschii
Database: MapMan bin assignment (PLAZA 5.0)
Identifier: 14.3.2.1
Parent bin: DNA damage response > homologous recombination repair (HR) > BRCC DNA-damage response complex

Genes assigned to this bin (1):
- AET3Gv20214800
